One subsystem of 2026240.29 (emmamglass/ProbioticsAndWomensHealth), a genome-scale metabolic model of Klebsiella quasivariicola: 10 reactions and 21 genes.
The model file names no subsystems; reactions are grouped by the subsystem or pathway that their identifiers have in BiGG, VMH, KEGG or MetaCyc, so a group may be only a fragment of its pathway.
The model names genes by KEGG entries, such as kpm:KPHS_05290. These are probably homologs, not this organism's own genes.

reaction | equation | compartment | EC | gene rule | PMID
D-Chiro-Inositol:Nad+ Oxidoreductase | (+)-chiro-inositol + NAD <-> (2R,3R,4S,5S,6R)-2,3,4,5,6-pentahydroxycyclohexanone + NADH + H+ | cytosol | 1.1.1.18, 1.1.1.369 | kpm:KPHS_05290 or kpn:KPN_00507 or pfz:AV641_13790 | -
2,4,6/3,5-pentahydroxycyclohexanone 2-isomerase | (2R,3R,4S,5S,6R)-2,3,4,5,6-pentahydroxycyclohexanone <-> 2-Inosose | cytosol | 5.3.99.-, 5.3.99.11 | kqv:B8P98_24715 | -
2,4,6/3,5-Pentahydroxycyclohexanone hydro-lyase | 2-Inosose -> DKDI + H2O | cytosol | 4.2.1.44 | kqv:B8P98_13585 or kqv:B8P98_24665 or kpe:KPK_4085 or eae:EAE_09830 | -
scyllo-inositol:NADP+ oxidoreductase | scyllo-Inositol + NADP <-> NADPH + H+ + 2-Inosose | cytosol | 1.1.1.-, 1.1.1.371 | mlt:VC82_2632 or pay:PAU_02122 or bthv:CQJ30_16965 or eol:Emtol_3117 or kit:CFP65_2585 or ans:ArsFIN_19550 | -
3D-(3,5/4)-Trihydroxycyclohexane-1,2-Dione Acylhydrolase (Decyclizing) | 5-Deoxy glucuronic acid + H+ -> DKDI + H2O | cytosol | 3.7.1.-, 3.7.1.22 | kqv:B8P98_24680 | -
1D-myo-Inositol 1-phosphate phosphohydrolase | Inositol 1-phosphate + H2O -> Phosphate + L-Inositol | cytosol | 3.1.3.25 | kqv:B8P98_25945 or kqv:B8P98_07090 or kqv:B8P98_20545 | -
1D-myo-Inositol 4-phosphate phosphohydrolase | Inositol 4-phosphate + H2O -> Phosphate + L-Inositol | cytosol | 3.1.3.25 | kqv:B8P98_25945 or kqv:B8P98_07090 or kqv:B8P98_20545 | -
5-Deoxy-Glucuranate Isomerase | 5-Deoxy glucuronic acid <-> DKH | cytosol | 5.3.1.- | kpm:KPHS_05240 | -
6-Phytase | Phytate + H2O <-> Inositol 1,2,3,5,6-pentakisphosphate + Phosphate | cytosol | 3.1.3.26, 3.1.3.62 | kqv:B8P98_20555 | -
ATP:5-dehydro-2-deoxy-D-gluconate 6-phosphotransferase | 5-Dehydro-2-deoxy-D-gluconate + ATP <-> DKHP + ADP + H+ | cytosol | 2.7.1.92 | kva:Kvar_4581 | -

Genes: kpm:KPHS_05290, kpn:KPN_00507, pfz:AV641_13790, kqv:B8P98_24680, kqv:B8P98_25945, kqv:B8P98_07090, kqv:B8P98_20545, kpm:KPHS_05240, kqv:B8P98_13585, kqv:B8P98_24665, kpe:KPK_4085, eae:EAE_09830, mlt:VC82_2632, pay:PAU_02122, bthv:CQJ30_16965, eol:Emtol_3117, kit:CFP65_2585, ans:ArsFIN_19550, kqv:B8P98_20555, kqv:B8P98_24715, kva:Kvar_4581

Subsystem: Inositol phosphate metabolism